One subsystem of Haecon_GEMv07 (haecon-GEM), a genome-scale metabolic model of Haemonchus contortus: 24 reactions and 16 genes.

1. D-ribose-5-phosphate aldose-ketose-isomerase
   ribose-5-phosphate <=> ribulose-5-phosphate  (endoplasmic reticulum)
   Genes: V3C99_002802
   Evidence: PMID 14690456, 14988808, 15234337, 2843500

2. D-Ribose 1,5-phosphomutase
   ribose-1-phosphate <=> ribose-5-phosphate  (cytosol)
   Genes: V3C99_000120
   Evidence: PMID 14953458, 3023765, 5769188, 8050998

3. ATP:D-ribose-5-phosphate diphosphotransferase
   ATP + ribose-5-phosphate => AMP + H+ + PRPP  (cytosol)
   Genes: V3C99_002320
   Evidence: PMID 11101685, 7572345

4. ATP:D-ribose 5-phosphotransferase
   ADP + H+ + ribose-5-phosphate <=> ATP + ribose  (cytosol)
   Genes: V3C99_012176
   Evidence: PMID 13295274, 17618002

5. MAR04841
   H+ + NADH + ribose <=> NAD+ + ribitol  (cytosol)
   Genes: V3C99_016653
   Evidence: PMID 15234337

6. D-ribose-5-phosphate aldose-ketose-isomerase
   ribose-5-phosphate <=> ribulose-5-phosphate  (cytosol)
   Genes: V3C99_002802
   Evidence: PMID 14690456, 14988808, 15234337, 2843500

7. D-Ribulose-5-phosphate 3-epimerase
   D-xylulose-5-phosphate <=> ribulose-5-phosphate  (cytosol)
   Genes: V3C99_001770
   Evidence: PMID 15234337, 234468, 2843500

8. sedoheptulose-7-phosphate:D-glyceraldehyde-3-phosphate glycolaldehyde transferase
   D-xylulose-5-phosphate + ribose-5-phosphate <=> D-glyceraldehyde 3-phosphate + sedoheptulose-7-phosphate  (cytosol)
   Genes: V3C99_009802
   Evidence: PMID 13385248, 2495942

9. 2-deoxy-D-ribose-5-phosphate acetaldehyde-lyase (D-glyceraldehyde-3-phosphate-forming)
   2-deoxy-D-ribose-5-phosphate <=> acetaldehyde + D-glyceraldehyde 3-phosphate  (cytosol)
   Genes: V3C99_012157 or V3C99_016054
   Evidence: PMID 4989681, 9226884

10. D-Fructose 6-phosphate:D-glyceraldehyde-3-phosphate glycolaldehyde transferase
   D-xylulose-5-phosphate + erythrose-4-phosphate <=> fructose-6-phosphate + D-glyceraldehyde 3-phosphate  (cytosol)
   Genes: V3C99_009802
   Evidence: PMID 234468, 2495942, 2843500, 3089282, 5141430, 7115375, 7154948, 9924800

11. sedoheptulose-7-phosphate:D-glyceraldehyde-3-phosphate glyceronetransferase
   D-glyceraldehyde 3-phosphate + sedoheptulose-7-phosphate <=> erythrose-4-phosphate + fructose-6-phosphate  (cytosol)
   Genes: V3C99_009213
   Evidence: PMID 8549825

12. ATP:Sedoheptulose 7-phosphate 1-phosphotransferase
   ATP + sedoheptulose-7-phosphate => ADP + H+ + sedoheptulose-1,7-bisphosphate  (cytosol)
   Genes: V3C99_017204
   Evidence: PMID 4084320, 4272358

13. ATP:sedoheptulose 7-phosphate
   ATP + sedoheptulose <=> ADP + H+ + sedoheptulose-7-phosphate  (cytosol)
   Genes: V3C99_001868

14. 6-phospho-D-gluconate:NADP+ 2-oxidoreductase (decarboxylating)
   6-phospho-D-gluconate + NADP+ => CO2 + NADPH + ribulose-5-phosphate  (endoplasmic reticulum)
   Genes: V3C99_007329
   Evidence: PMID 12398160, 1504088, 15558954, 16756494, 2753047, 3943305, 6212636, 7194116, 7225115, 7623792

15. 2-deoxy-D-ribose 1-phosphate 1,5-phosphomutase
   2-deoxy-D-ribose-1-phosphate <=> 2-deoxy-D-ribose-5-phosphate  (cytosol)
   Genes: V3C99_000120
   Evidence: PMID 3023765

16. ATP:2-deoxy-D-ribose 5-phosphotransferase
   ATP + deoxyribose => 2-deoxy-D-ribose-5-phosphate + ADP + H+  (cytosol)
   Genes: V3C99_012176

17. Glucose 6-Phosphate Dehydrogenase
   glucose-6-phosphate + NADP+ => glucono-1,5-lactone-6-phosphate + H+ + NADPH  (cytosol)
   Genes: V3C99_006666
   Evidence: PMID 13575411, 15774558, 16756494, 2753047, 4169027, 4382012
   Note: Harpers illustrated Biochemistry (2009) 28th edition pages 174-183, ISBN:9781282335806

18. 6-Phospho-D-glucono-1,5-lactone lactonohydrolase
   glucono-1,5-lactone-6-phosphate + H2O => 6-phospho-D-gluconate + H+  (cytosol)
   Genes: V3C99_018725
   Evidence: PMID 3858849, 3932573, 6852020, 971315

19. Phosphogluconate dehydrogenase
   6-phospho-D-gluconate + NADP+ => CO2 + NADPH + ribulose-5-phosphate  (cytosol)
   Genes: V3C99_007329
   Evidence: PMID 12398160, 1504088, 15558954, 16756494, 2753047, 3943305, 6212636, 7194116, 7225115, 7623792, 4382012, 13575411
   Note: Harpers illustrated Biochemistry (2009) 28th edition pages 174-183, ISBN:9781282335806

20. ATP:D-gluconate 6-phosphotransferase
   6-phospho-D-gluconate + ADP + H+ <=> ATP + D-gluconic acid  (cytosol)
   Genes: V3C99_016771
   Evidence: PMID 10978316

21. L-Arabinitol 4-Dehydrogenase
   NAD+ + D-Arabitol <=> H+ + L-xylulose + NADH  (cytosol)
   Evidence: PMID 16435225

22. Hydrolysis of Glycylphenylalanine
   H2O + Glycyl-Phenylalanine <=> glycine + phenylalanine  (cytosol)
   Note: most probable reaction. added during gap filling.

23. D-glucose-6-phosphate:NADP+ 1-oxidoreductase
   glucose-6-phosphate + NADP+ => glucono-1,5-lactone-6-phosphate + H+ + NADPH  (endoplasmic reticulum)
   Genes: V3C99_006666
   Evidence: PMID 15774558, 16756494, 2753047, 4169027

24. D-glucose-6-phosphate:NAD+ 1-oxidoreductase
   glucono-1,5-lactone-6-phosphate + H+ + NADH <=> glucose-6-phosphate + NAD+  (endoplasmic reticulum)
   Genes: V3C99_018725

Subsystem: Pentose phosphate pathway